urate conversion to allantoin II

Organism: Hordeum vulgare subsp. vulgare
Source: BarleyCyc enzyme list, placed on PMN pathways by enzyme name (computationally predicted pathway/genome database)

Reactions in order:
1. urate + NADH + H+ + dioxygen => (S)-5-hydroxyisourate + NAD+ + H2O (EC 1.14.13.113; RXN-11186)
   enzyme: FAD-dependent urate hydroxylase, encoded by HORVU.MOREX.r3.4HG0400940, HORVU.MOREX.r3.4HG0400950, HORVU.MOREX.r3.4HG0400960, HORVU.MOREX.r3.4HG0400980, HORVU.MOREX.r3.4HG0400990, HORVU.MOREX.r3.5HG0509680, HORVU.MOREX.r3.3HG0314860, HORVU.MOREX.r3.2HG0168060
2. (S)-5-hydroxyisourate + H2O => (S)-2-oxo-4-hydroxy-4-carboxy-5-ureidoimidazoline + H+ (EC 3.5.2.17; 3.5.2.17-RXN)
   enzyme: 5-hydroxyisourate hydrolase, encoded by HORVU.MOREX.r3.4HG0386000
3. H+ + (S)-2-oxo-4-hydroxy-4-carboxy-5-ureidoimidazoline => (S)-(+)-allantoin + CO2 (EC 4.1.1.97; RXN-6201)
   enzyme: 5-hydroxy-2-oxo-4-ureido-2,5-dihydro-1H imidazole-5-carboxylate decarboxylase, encoded by HORVU.MOREX.r3.4HG0386000

Genes (9): HORVU.MOREX.r3.4HG0400940, HORVU.MOREX.r3.4HG0400950, HORVU.MOREX.r3.4HG0400960, HORVU.MOREX.r3.4HG0400980, HORVU.MOREX.r3.4HG0400990, HORVU.MOREX.r3.5HG0509680, HORVU.MOREX.r3.3HG0314860, HORVU.MOREX.r3.2HG0168060, HORVU.MOREX.r3.4HG0386000

Identifier: PWY-7394
Pathway class: Urate Degradation
Linked pathways: (S)-(+)-allantoin -> Allantoin Degradation
Evidence in the reference record: computational

Summary (from the reference record of this pathway):
Summary from MetaCyc:

The purine degradation pathway plays an important role in nitrogen metabolism in most organisms. The final product of de novo purine biosynthesis, IMP, is degraded through sequential enzymatic steps into urate, which contains a high level of nitrogen [PMID 11891236] (see purine nucleotides degradation II (aerobic)). In most organisms, including some bacteria, plants, and certain animals, urate is metabolized via a common pathway, producing the stereospecific form (S)-(+)-allantoin as the final product [PMID 16317038]. Some organisms that are not able to degrade urate include humans, apes, birds and reptiles [PMID 16462750].

It has previously been thought that allantoin is formed from urate in a single step, catalyzed by urate oxidase. However, it is now established that the process involves three different enzymes [PMID 16462750]. In the first step of the pathway urate is oxidized to (S)-5-hydroxyisourate. There are four analogous types of urate hydroxylase enzymes, all of which hydroxylate urate to (S)-5-hydroxyisourate. The first type, encoded by the G-10284 gene, was discovered in Glycine max [PMID 16593585]. The other three types are represented by the HpxO from Klebsiella pneumoniae [PMID 19260710], HpyO from Xanthomonas campestris [PMID 23760935], and PuuD from Agrobacterium tumefaciens [PMID 26349049].

(S)-5-hydroxyisourate is relatively unstable, and indeed decomposes in vitro to yield allantoin. However, this spontaneous reaction is unlikely to be physiologically relevant, because spontaneous decomposition yields racemic allantoin, while organisms contain mostly the (S)-(+)-allantoin enantiomer.

An enzyme that catalyzes the hydrolysis of the N1-C6 bond of (S)-5-hydroxyisourate, forming (S)-2-oxo-4-hydroxy-4-carboxy-5-ureidoimidazoline, has been discovered and isolated from Glycine max [PMID 10567345]. An enzyme that catalyzes the decarboxylation of (S)-2-oxo-4-hydroxy-4-carboxy-5-ureidoimidazoline to (S)-(+)-allantoin was first discovered in mouse [PMID 16462750] and eventually purified from Klebsiella pneumoniae [PMID 20826786].
